Phosphatidylglycerol biosynthesis in Umboniibacter marinipuniceus

Class: Phospholipid metabolism. Proteins placed by automatic annotation (unreviewed entries).

Sub-pathway: phosphatidylglycerol from CDP-diacylglycerol
Step 2 of 2: phosphatidylglycerophosphatase (EC 3.1.3.27). Genes: DFR27_0356 (A0A3M0AD47)
  a 1,2-diacyl-sn-glycero-3-phospho-(1'-sn-glycero-3'-phosphate) + H2O = a 1,2-diacyl-sn-glycero-3-phospho-(1'-sn-glycerol) + phosphate [RHEA:33751]
